A6J2Z3
Organism: Rattus norvegicus (translated from human by orthology)
Evidence: text mining, prediction, high-throughput screens or automatic expansion of pathway diagrams; not curated as such by hand
Identifier: A6J2Z3

Text-mined or predicted regulation:
- Transcription factors without a cited paper, each regulates transcription of A6J2Z3: Esr1, Foxa1, Tfap2c [PAZAR, DoRothEA confidence D]; Ets1 [ARACNe-GTEx, PAZAR, DoRothEA confidence D]